MapMan bin: Vesicle trafficking > post-Golgi trafficking > vesicle tethering > Golgin-mediated tethering > golgin (GC1)
Species: Zea mays
Database: MapMan bin assignment (PLAZA 5.0)
Identifier: 22.3.4.10.3
Parent bin: Vesicle trafficking > post-Golgi trafficking > vesicle tethering > Golgin-mediated tethering

Genes assigned to this bin (2):
- LOC100382765 (uncharacterized LOC100382765)
- LOC103636659 (golgin-84)
